Glyoxylate and dicarboxylate metabolism in Methylocystis hirsuta
Subsystem of Methylocystis_hirsuta (SergioBordel/ModelsMethanotrophs), a genome-scale metabolic model of Methylocystis hirsuta. It holds 13 reactions and 13 genes.
The model file names no subsystems; reactions are grouped by the subsystem or pathway that their identifiers have in BiGG, VMH, KEGG or MetaCyc, so a group may be only a fragment of its pathway.

1. Glycerate NAD plus oxidoreductase (rxn01280_c0), EC 1.1.1.60
   NAD + Glycerate ⇌ NADH + H+ + Tartronate semialdehyde  (cytosol_0)

2. Glycerate NADP plus oxidoreductase (rxn01281_c0), EC 1.1.1.60
   NADP + Glycerate ⇌ NADPH + H+ + Tartronate semialdehyde  (cytosol_0)
   Genes: 369798.4.peg.3768

3. 3 Hydroxybutanoyl CoA NADP plus oxidoreductase (rxn01453_c0), EC 1.1.1.36
   NADP + (R)-3-Hydroxybutanoyl-CoA ⇌ NADPH + H+ + Acetoacetyl-CoA  (cytosol_0)
   Genes: 369798.4.peg.1394

4. Oxalate:CoA ligase (AMP-forming) (rxn01135_c0), EC 6.2.1.8
   ATP + CoA + Oxalate ⇌ PPi + AMP + Oxalyl-CoA  (cytosol_0)

5. glycine synthase (rxn00908_c0), EC 1.4.4.2, 1.8.1.4, 2.1.2.10
   NAD + Glycine + Tetrahydrofolate ⇌ NADH + CO2 + NH3 + 5-10-Methylenetetrahydrofolate  (cytosol_0)
   Genes: 369798.4.peg.3057

6. 2-Phosphoglycolate phosphohydrolase (rxn00980_c0), EC 3.1.3.18
   H2O + 2-Phosphoglycolate → Phosphate + Glycolate  (cytosol_0)
   Genes: 369798.4.peg.3534

7. Glycolate:NADP+ oxidoreductase (rxn00324_c0), EC 1.1.1.26, 1.1.1.79
   NADP + Glycolate ⇌ NADPH + Glyoxalate + H+  (cytosol_0)
   Genes: 369798.4.peg.3521 or 369798.4.peg.476

8. Glycolate:NAD+ oxidoreductase (rxn00512_c0), EC 1.1.1.26, 1.1.1.29, 1.1.99.14
   NAD + Glycolate ⇌ NADH + Glyoxalate + H+  (cytosol_0)
   Genes: 369798.4.peg.3521 or 369798.4.peg.476

9. L erythro 3 Methylmalyl CoA glyoxylate lyase propanoyl CoA forming (rxn00682_c0), EC 4.1.3.24
   Glyoxalate + H+ + Propionyl-CoA ⇌ L-erythro-3-Methylmalyl-CoA  (cytosol_0)

10. rxn03440 (rxn03440_c0), EC 4.2.1.148
   L-erythro-3-Methylmalyl-CoA ⇌ H2O + Mesaconyl-CoA  (cytosol_0)
   Genes: 369798.4.peg.2002 or 369798.4.peg.1412 or 369798.4.peg.3674 or 369798.4.peg.2002 or 369798.4.peg.1412 or 369798.4.peg.3674 or 369798.4.peg.2002 or 369798.4.peg.1412 or 369798.4.peg.3674 or 369798.4.peg.2002 or 369798.4.peg.1412 or 369798.4.peg.3674

11. 3S 3 carboxy 3 hydroxypropanoyl CoA glyoxylate lyase acetyl CoA forming (rxn00331_c0), EC 4.1.3.24
   Malyl-CoA ⇌ Acetyl-CoA + Glyoxalate  (cytosol_0)
   Genes: 369798.4.peg.157 or 369798.4.peg.3515 or 369798.4.peg.157 or 369798.4.peg.3515

12. Glycolate oxygen 2 oxidoreductase (rxn00333_c0), EC 1.1.3.15
   O2 + Glycolate → H2O2 + Glyoxalate  (cytosol_0)
   Genes: 369798.4.peg.1942

13. (3R)-3-Hydroxybutanoyl-CoA hydro-lyase (rxn02168_c0), EC 4.2.1.55
   (R)-3-Hydroxybutanoyl-CoA ⇌ H2O + Crotonyl-CoA  (cytosol_0)
   Genes: 369798.4.peg.287

Genes: 369798.4.peg.2002, 369798.4.peg.1412, 369798.4.peg.3674, 369798.4.peg.3521, 369798.4.peg.476, 369798.4.peg.3768, 369798.4.peg.1394, 369798.4.peg.3057, 369798.4.peg.1942, 369798.4.peg.3534, 369798.4.peg.157, 369798.4.peg.3515, 369798.4.peg.287